One subsystem of EMBL GEMs Erwinia amylovora CFBP1430, a genome-scale metabolic model of Erwinia amylovora CFBP1430: 33 reactions and 16 genes.
The model file names no subsystems; reactions are grouped by the subsystem or pathway that their identifiers have in BiGG, VMH, KEGG or MetaCyc, so a group may be only a fragment of its pathway.

1. 1,4-alpha-D-glucan transport via diffusion (extracellular to periplasm) irreversible, EC 2.4.1.161
   1,4-alpha-D-glucan [extracellular space] => 1,4-alpha-D-glucan [periplasm]

2. 3,4DHBZt2
   3,4-Dihydroxybenzoate [extracellular space] <=> 3,4-Dihydroxybenzoate [periplasm]

3. 3OXOADPt LPAREN ex RPAREN
   3-Oxoadipate [extracellular space] <=> 3-Oxoadipate [periplasm]

4. 4-Hydroxybenzoate transport (extracellular)
   4-Hydroxybenzoate [extracellular space] <=> 4-Hydroxybenzoate [periplasm]
   Genes: WP_004161126.1

5. Adenosine transport via diffusion (extracellular to periplasm)
   Adenosine [extracellular space] <=> Adenosine [periplasm]
   Genes: ACFXQC_RS13030 [WP_004159346_1]

6. Arsenate transporter (extracellular to periplasm)
   Arsenate [extracellular space] <=> Arsenate [periplasm]
   Genes: WP_004161126.1

7. Chloramphenicol transport via TolC system
   Chloramphenicol [periplasm] + H+ [periplasm] => H+ [cytosol] + Chloramphenicol [extracellular space]
   Genes: (tolC [WP_004155227_1] and WP_004156353.1 and ACFXQC_RS05235 [WP_004156355_1]) or (tolC [WP_004155227_1] and ACFXQC_RS05235 [WP_004156355_1] and WP_004158347.1) or (tolC [WP_004155227_1] and ACFXQC_RS05235 [WP_004156355_1] and acrD [WP_004158967_1])

8. Deoxyadenosine transport via diffusion (extracellular to periplasm)
   Deoxyadenosine [extracellular space] <=> Deoxyadenosine [periplasm]
   Genes: ACFXQC_RS13030 [WP_004159346_1]

9. Deoxycytidine transport via diffusion (extracellular to periplasm)
   Deoxycytidine [extracellular space] <=> Deoxycytidine [periplasm]
   Genes: ACFXQC_RS13030 [WP_004159346_1]

10. Fatty acid (dodecanoate) transport via facilitated irreversible diffusion (extracellular to periplasm)
   Dodecanoate (n-C12:0) [extracellular space] => Dodecanoate (n-C12:0) [periplasm]
   Genes: fadL [WP_004158735_1]

11. Doxorubicin transport via TolC system
   Doxorubicin [periplasm] + H+ [periplasm] => H+ [cytosol] + Doxorubicin [extracellular space]
   Genes: (tolC [WP_004155227_1] and WP_004156353.1 and ACFXQC_RS05235 [WP_004156355_1]) or (tolC [WP_004155227_1] and ACFXQC_RS05235 [WP_004156355_1] and WP_004158347.1) or (tolC [WP_004155227_1] and ACFXQC_RS05235 [WP_004156355_1] and acrD [WP_004158967_1])

12. Deoxyuridine transport via diffusion (extracellular to periplasm)
   Deoxyuridine [extracellular space] <=> Deoxyuridine [periplasm]
   Genes: ACFXQC_RS13030 [WP_004159346_1]

13. Ferroxamine transport via ton system (extracellular)
   Ferroxamine [extracellular space] + H+ [periplasm] => H+ [cytosol] + Ferroxamine [periplasm]
   Genes: exbD [WP_004155271_1] and WP_004157759.1 and ACFXQC_RS15515 [WP_004160310_1] and exbB [WP_013036248_1]

14. Fusidic acid transport via TolC system
   Fusidic acid [periplasm] + H+ [periplasm] => H+ [cytosol] + Fusidic acid [extracellular space]
   Genes: (tolC [WP_004155227_1] and WP_004156353.1 and ACFXQC_RS05235 [WP_004156355_1]) or (tolC [WP_004155227_1] and ACFXQC_RS05235 [WP_004156355_1] and WP_004158347.1) or (tolC [WP_004155227_1] and ACFXQC_RS05235 [WP_004156355_1] and acrD [WP_004158967_1])

15. Guanine transport via diffusion (extracellular to periplasm)
   Guanine [extracellular space] <=> Guanine [periplasm]
   Genes: ACFXQC_RS13030 [WP_004159346_1] or WP_004161126.1

16. Hexadecanoate transport via facilitated irreversible diffusion (extracellular to periplasm)
   Hexadecanoate (n-C16:0) [extracellular space] => Hexadecanoate (n-C16:0) [periplasm]
   Genes: fadL [WP_004158735_1]

17. Hexadecenoate transport via facilitated irreversible diffusion (extracellular to periplasm)
   Hexadecenoate (n-C16:1) [extracellular space] => Hexadecenoate (n-C16:1) [periplasm]
   Genes: fadL [WP_004158735_1]

18. 4-hydroxyphenylacetate transport via diffusion (extracellular to periplasm)
   4-Hydroxyphenylacetate [extracellular space] <=> 4-Hydroxyphenylacetate [periplasm]
   Genes: ACFXQC_RS04665 [WP_004156115_1] or ompC [WP_004156948_1] or ACFXQC_RS08595 [WP_004157489_1] or ompC [WP_004158535_1]

19. Inosine transport via diffusion (extracellular to periplasm)
   Inosine [extracellular space] <=> Inosine [periplasm]
   Genes: ACFXQC_RS13030 [WP_004159346_1]

20. Minocycline transport via TolC system
   H+ [periplasm] + Minocycline [periplasm] => H+ [cytosol] + Minocycline [extracellular space]
   Genes: (tolC [WP_004155227_1] and WP_004156353.1 and ACFXQC_RS05235 [WP_004156355_1]) or (tolC [WP_004155227_1] and ACFXQC_RS05235 [WP_004156355_1] and WP_004158347.1) or (tolC [WP_004155227_1] and ACFXQC_RS05235 [WP_004156355_1] and acrD [WP_004158967_1])

21. Octadecanoate transport via facilitated irreversible diffusion (extracellular to periplasm)
   Octadecanoate (n-C18:0) [extracellular space] => Octadecanoate (n-C18:0) [periplasm]
   Genes: fadL [WP_004158735_1]

22. Octadecenoate (n-C18:1) transport via facilitated irreversible diffusion (extracellular to periplasm)
   Octadecenoate (n-C18:1) [extracellular space] => Octadecenoate (n-C18:1) [periplasm]
   Genes: fadL [WP_004158735_1]

23. Oxalate:Formate antiporter (extracellular to periplasm)
   Oxalate [extracellular space] <=> Oxalate [periplasm]
   Genes: WP_004161126.1

24. Salmochelin S4 Fe III transport via ton system extracellular
   H+ [periplasm] + Salmochelin-S4-Fe-III [extracellular space] => H+ [cytosol] + Salmochelin-S4-Fe-III [periplasm]
   Genes: exbD [WP_004155271_1] and ACFXQC_RS08710 [WP_004157532_1] and WP_004157759.1 and exbB [WP_013036248_1]

25. Toluene  outer membrane porin transport
   Toluene [extracellular space] <=> Toluene [periplasm]
   Genes: WP_004161126.1

26. Tetradecanoate transport via facilitated irreversible diffusion (extracellular to periplasm)
   Tetradecanoate (n-C14:0) [extracellular space] => Tetradecanoate (n-C14:0) [periplasm]
   Genes: fadL [WP_004158735_1]

27. Tetradecenoate transport via facilitated irreversible diffusion (extracellular to periplasm)
   Tetradecenoate (n-C14:1) [extracellular space] => Tetradecenoate (n-C14:1) [periplasm]
   Genes: fadL [WP_004158735_1]

28. Tetracycline transport via TolC system
   H+ [periplasm] + Tetracycline [periplasm] => H+ [cytosol] + Tetracycline [extracellular space]
   Genes: (tolC [WP_004155227_1] and WP_004156353.1 and ACFXQC_RS05235 [WP_004156355_1]) or (tolC [WP_004155227_1] and ACFXQC_RS05235 [WP_004156355_1] and WP_004158347.1) or (tolC [WP_004155227_1] and ACFXQC_RS05235 [WP_004156355_1] and acrD [WP_004158967_1])

29. Uridine transport via diffusion (extracellular to periplasm)
   Uridine [extracellular space] <=> Uridine [periplasm]
   Genes: ACFXQC_RS13030 [WP_004159346_1]

30. Novobiocin transport via diffusion (extracellular to periplasm)
   Novobiocin [extracellular space] <=> Novobiocin [periplasm]
   Genes: none (spontaneous)

31. Novobiocin transport via TolC system
   H+ [periplasm] + Novobiocin [periplasm] => H+ [cytosol] + Novobiocin [extracellular space]
   Genes: (tolC [WP_004155227_1] and WP_004156353.1 and ACFXQC_RS05235 [WP_004156355_1]) or (tolC [WP_004155227_1] and ACFXQC_RS05235 [WP_004156355_1] and WP_004158347.1) or (tolC [WP_004155227_1] and ACFXQC_RS05235 [WP_004156355_1] and acrD [WP_004158967_1])

32. Rifampin transport via diffusion (extracellular to periplasm)
   Rifampin [extracellular space] <=> Rifampin [periplasm]
   Genes: none (spontaneous)

33. Rifampin transport via TolC system
   H+ [periplasm] + Rifampin [periplasm] => H+ [cytosol] + Rifampin [extracellular space]
   Genes: (tolC [WP_004155227_1] and WP_004156353.1 and ACFXQC_RS05235 [WP_004156355_1]) or (tolC [WP_004155227_1] and ACFXQC_RS05235 [WP_004156355_1] and WP_004158347.1) or (tolC [WP_004155227_1] and ACFXQC_RS05235 [WP_004156355_1] and acrD [WP_004158967_1])

Subsystem: Transport, Outer Membrane